L-serine biosynthesis in Ureibacillus chungkukjangi

Class: Amino-acid biosynthesis. Proteins placed by automatic annotation (unreviewed entries).

Sub-pathway: L-serine from 3-phospho-D-glycerate
Step 1 of 3: phosphoglycerate dehydrogenase (EC 1.1.1.95); 2-oxoglutarate reductase (EC 1.1.1.399). Genes: BJ095_11394 (A0A318TSM2)
  (2R)-3-phosphoglycerate + NAD(+) = 3-phosphooxypyruvate + NADH + H(+) [RHEA:12641]
  (R)-2-hydroxyglutarate + NAD(+) = 2-oxoglutarate + NADH + H(+) [RHEA:49612]
Step 2 of 3: phosphoserine transaminase (EC 2.6.1.52). Genes: serC (BJ095_105128, A0A318TWE9)
  O-phospho-L-serine + 2-oxoglutarate = 3-phosphooxypyruvate + L-glutamate [RHEA:14329]
  4-(phosphooxy)-L-threonine + 2-oxoglutarate = (R)-3-hydroxy-2-oxo-4-phosphooxybutanoate + L-glutamate [RHEA:16573]
